EMBL GEMs Mycobacterium palustre DSM 44572: Vitamins and Cofactor Biosynthesis
Organism: Mycobacterium palustre DSM 44572
8 reactions and 5 genes.
The model file names no subsystems; reactions are grouped by the subsystem or pathway that their identifiers have in BiGG, VMH, KEGG or MetaCyc, so a group may be only a fragment of its pathway.

reaction | equation | compartment | EC | gene rule | PMID
Acyl Carrier Protein Synthase | CoA + H2O => 2 H+ + Pantetheine 4'-phosphate + Adenosine 3',5'-bisphosphate | cytosol | 3.6.1.- | WP_041297799.1 | -
Hydroxymethylpyrimidine kinase (CTP) | 4-Amino-5-hydroxymethyl-2-methylpyrimidine + CTP => 4-Amino-2-methyl-5-phosphomethylpyrimidine + CDP + H+ | cytosol | - | WP_085079922.1 | -
Hydroxymethylpyrimidine kinase (UTP) | 4-Amino-5-hydroxymethyl-2-methylpyrimidine + UTP => 4-Amino-2-methyl-5-phosphomethylpyrimidine + H+ + UDP | cytosol | - | WP_085079922.1 | -
Hydroxymethylpyrimidine kinase (GTP) | 4-Amino-5-hydroxymethyl-2-methylpyrimidine + GTP => 4-Amino-2-methyl-5-phosphomethylpyrimidine + GDP + H+ | cytosol | - | WP_085079922.1 | -
2C-methyl-D-erythritol 2,4 cyclodiphosphate dehydratase | 2-C-methyl-D-erythritol 2,4-cyclodiphosphate + H+ + Ferredoxin (reduced form 4:2) => 1-hydroxy-2-methyl-2-(E)-butenyl 4-diphosphate + H2O + Ferredoxin (oxidized form 4:2) | cytosol | - | WP_085076271.1 | -
5,10-methylenetetrahydrofolate reductase (FADH2) | FADH2 + H+ + 5,10-Methylenetetrahydrofolate => 5-Methyltetrahydrofolate + FAD | cytosol | 1.7.99.5 | - | -
Phosphopantothenate-cysteine ligase | D-4'-Phosphopantothenate + CTP + L-Cysteine => N-((R)-4-Phosphopantothenoyl)-L-cysteine + CDP + H+ + Phosphate | cytosol | 6.3.2.5 | WP_085077857.1 | -
Protoporphyrinogen oxidase (anaerobic, FAD) | 3 FAD + Protoporphyrinogen IX => 3 FADH2 + Protoporphyrin | cytosol | - | WP_085079178.1 | -

Genes: WP_041297799.1, WP_085079922.1, WP_085076271.1, WP_085077857.1, WP_085079178.1